Gluconeogenesis in Mycobacterium attenuatum

Class: Carbohydrate biosynthesis. Proteins placed by automatic annotation (unreviewed entries).

Member: phosphoenolpyruvate carboxykinase (GTP) (EC 4.1.1.32). Genes: pckG (LAUMK136_00303, A0A498PPT1)
  oxaloacetate + GTP = phosphoenolpyruvate + GDP + CO2 [RHEA:10388]
Member: fructose-bisphosphatase (EC 3.1.3.11). Genes: glpX (LAUMK136_04217, A0A498QAJ0)
  beta-D-fructose 1,6-bisphosphate + H2O = beta-D-fructose 6-phosphate + phosphate [RHEA:11064]
Member: pyruvate, water dikinase (EC 2.7.9.2). Genes: ppsA_1 (LAUMK136_03422, A0A498Q363)
  pyruvate + ATP + H2O = phosphoenolpyruvate + AMP + phosphate + 2 H(+) [RHEA:11364]
Member: glucose-6-phosphate isomerase (EC 5.3.1.9). Genes: pgi (LAUMK136_04446, A0A498Q7G7)
  alpha-D-glucose 6-phosphate = beta-D-fructose 6-phosphate [RHEA:11816]
Member: triose-phosphate isomerase (EC 5.3.1.1). Genes: tpiA (LAUMK136_02308, A0A498Q0V2)
  D-glyceraldehyde 3-phosphate = dihydroxyacetone phosphate [RHEA:18585]
Member: pyruvate carboxylase (EC 6.4.1.1). Genes: cfiB (LAUMK136_01691, A0A498PVM8)
  hydrogencarbonate + pyruvate + ATP = oxaloacetate + ADP + phosphate + H(+) [RHEA:20844]
